Protein translocation > chloroplast > thylakoid membrane Sec1 translocation system
Lupinus albus, MapMan bin assignment (PLAZA 5.0)

Identifier: 23.1.5
Parent bin: Protein translocation > chloroplast
Child terms with annotated genes: Protein translocation > chloroplast > thylakoid membrane Sec1 translocation system > component SecA1 (1); Protein translocation > chloroplast > thylakoid membrane Sec1 translocation system > component SecY1 (1); Protein translocation > chloroplast > thylakoid membrane Sec1 translocation system > component SecE1 (1)

Protein translocation > chloroplast > thylakoid membrane Sec1 translocation system > component SecA1 (1):
- Lalb_Chr02g0147151

Protein translocation > chloroplast > thylakoid membrane Sec1 translocation system > component SecY1 (1):
Lalb_Chr11g0072371

Protein translocation > chloroplast > thylakoid membrane Sec1 translocation system > component SecE1 (1):
- Lalb_Chr05g0211001
